# Phenylalanine metabolism - Fusarium keratoplasticum
KEGG pathway fkr00360
Organism: Fusarium keratoplasticum (Eukaryotes > Fungi > Ascomycetes > Sordariomycetes)
Projected from a reference pathway through KEGG orthologs, so not all of it need apply to this organism.
Class: Metabolism > Amino acid metabolism

[Reactions]
- (3S)-3-Hydroxyadipyl-CoA => 3-Oxoadipyl-CoA. (3S)-3-Hydroxyadipyl-CoA + NAD+ <=> 3-Oxoadipyl-CoA + NADH + H+ (R06941, EC 1.1.1.157). Catalysed by 3-hydroxybutyryl-CoA dehydrogenase: NCS57_01136500.
- Phenylacetic acid => 2-Hydroxyphenylacetate. Phenylacetic acid + [Reduced NADPH---hemoprotein reductase] + Oxygen <=> 2-Hydroxyphenylacetate + [Oxidized NADPH---hemoprotein reductase] + H2O (R05487, EC 1.14.14.54). Catalysed by phenylacetate 2-hydroxylase: NCS57_01399500, NCS57_01448200.
- Phenylpyruvate <=> L-Phenylalanine. L-Phenylalanine + 2-Oxoglutarate <=> Phenylpyruvate + L-Glutamate (R00694, EC 2.6.1.1, 2.6.1.5, 2.6.1.57, 2.6.1.9). Catalysed by histidinol-phosphate aminotransferase: NCS57_00277400; aromatic amino acid aminotransferase I / 2-aminoadipate transaminase: NCS57_00055100, NCS57_00461400, NCS57_01226300, NCS57_01313200; aspartate aminotransferase, cytoplasmic: NCS57_00253300, NCS57_00984200, NCS57_01338200; aspartate aminotransferase, mitochondrial: NCS57_00709300.
- Phenylpyruvate => 2-Hydroxyphenylacetate. Phenylpyruvate + Oxygen <=> 2-Hydroxyphenylacetate + CO2 (R01372, EC 1.13.11.27). Catalysed by 4-hydroxyphenylpyruvate dioxygenase: NCS57_00573900.
- 2-Phenylacetamide => Phenylacetic acid. 2-Phenylacetamide + H2O <=> Phenylacetic acid + Ammonia (R02540, EC 3.5.1.4). Catalysed by amidase: NCS57_00170000, NCS57_00191400, NCS57_00196800, NCS57_00219500, NCS57_00326900, NCS57_00353400, NCS57_00453600, NCS57_00802700, NCS57_00920900, NCS57_00983300, NCS57_01002600, NCS57_01085300, NCS57_01223200, NCS57_01238000, NCS57_01308700, NCS57_01449300, NCS57_01459300.
- L-Phenylalanine => trans-Cinnamate. L-Phenylalanine <=> trans-Cinnamate + Ammonia (R00697, EC 4.3.1.24). Catalysed by phenylalanine ammonia-lyase: NCS57_00294500.
- L-Phenylalanine => 2-Phenylacetamide. L-Phenylalanine + Oxygen <=> 2-Phenylacetamide + CO2 (R00698, EC 1.11.1.21). Catalysed by catalase-peroxidase: NCS57_01347700, NCS57_01369400.
- L-Phenylalanine => Phenethylamine. L-Phenylalanine <=> Phenethylamine + CO2 (R00699, EC 4.1.1.28). Catalysed by aromatic-L-amino-acid/L-tryptophan decarboxylase: NCS57_01233500.
- Phenethylamine <=> Phenylacetaldehyde. Phenethylamine + Oxygen + H2O <=> Phenylacetaldehyde + Ammonia + Hydrogen peroxide (R02613, EC 1.4.3.21, 1.4.3.4). Catalysed by monoamine oxidase: NCS57_00532700, NCS57_00796600, NCS57_01086300, NCS57_01319200, NCS57_01459100; primary-amine oxidase: NCS57_00198600, NCS57_00326700, NCS57_00471300, NCS57_00521700, NCS57_00904000, NCS57_00932000, NCS57_01067800, NCS57_01075000, NCS57_01285900, NCS57_01412200, NCS57_01491800.
